Pathway: Valine, leucine and isoleucine biosynthesis - Finegoldia magna
KEGG pathway fma00290
Organism: Finegoldia magna (Prokaryotes > Bacteria > other Bacillota > Finegoldia)
The steps and any description are KEGG's general ones. This genome's genes are matched to them by orthology.
Class: Metabolism > Amino acid metabolism

[Reactions]
* 3-Methyl-2-oxobutanoic acid => L-Valine. L-Valine + 2-Oxoglutarate <=> 3-Methyl-2-oxobutanoic acid + L-Glutamate (R01214, EC 2.6.1.42). Catalysed by branched-chain amino acid aminotransferase: FMG_1138.
* (S)-3-Methyl-2-oxopentanoic acid => L-Isoleucine. L-Isoleucine + 2-Oxoglutarate <=> (S)-3-Methyl-2-oxopentanoic acid + L-Glutamate (R02199, EC 2.6.1.42). Catalysed by branched-chain amino acid aminotransferase: FMG_1138.
* L-Leucine <=> 4-Methyl-2-oxopentanoate. L-Leucine + 2-Oxoglutarate <=> 4-Methyl-2-oxopentanoate + L-Glutamate (R01090, EC 2.6.1.42). Catalysed by branched-chain amino acid aminotransferase: FMG_1138.
